Organism: Tetrasphaera HKS02, genome GCF_009707485.1 (Actinomycetota); 7 of 10 orthologous groups of one pathway present.

- AcoB, Pyruvate/2-oxoglutarate/acetoin dehydrogenase complex, dehydrogenase (E1) component, beta subunit (COG0022; EC 1.2.4.1): GKE56_RS12510 (WP_230208947.1, 324 aa)
- AceF, Pyruvate/2-oxoglutarate dehydrogenase complex, dihydrolipoamide acyltransferase (E2) component (COG0508; EC 2.3.1.12): GKE56_RS08635 (WP_154685699.1, 1278 aa), GKE56_RS12505 (WP_154684823.1, 510 aa)
- PorA, Pyruvate:ferredoxin oxidoreductase or related 2-oxoacid:ferredoxin oxidoreductase, alpha subunit (COG0674; EC 1.2.7.1): GKE56_RS10770 (WP_154684540.1, 632 aa)
- PorB, Pyruvate:ferredoxin oxidoreductase or related 2-oxoacid:ferredoxin oxidoreductase, beta subunit (COG1013; EC 1.2.7.1): GKE56_RS10775 (WP_195908084.1, 365 aa)
- PorG, Pyruvate:ferredoxin oxidoreductase or related 2-oxoacid:ferredoxin oxidoreductase, gamma subunit (COG1014; EC 1.2.7.1): GKE56_RS10770 (WP_154684540.1, 632 aa)
- AcoA, TPP-dependent pyruvate or acetoin dehydrogenase subunit alpha (COG1071; EC 1.2.4.1): GKE56_RS12515 (WP_230209329.1, 364 aa)
- AceE, Pyruvate dehydrogenase complex, dehydrogenase (E1) component (COG2609; EC 1.2.4.1): GKE56_RS02880 (WP_154683272.1, 921 aa)
Not found in this genome: PorD (COG1144), PflD (COG1882), PDC1 (COG3961)

Pathway or system: Pyruvate oxidation.
